A KEGG organism pathway
Organism: Clostridium acetobutylicum EA 2018 (Prokaryotes > Bacteria > Clostridia > Clostridium)
Derived from the reference map by orthology, which does not show that the pathway is active here.

[Reactions]
* D-Ribose 5-phosphate + D-Glyceraldehyde 3-phosphate + L-Glutamine => Pyridoxal phosphate. D-Ribose 5-phosphate + D-Glyceraldehyde 3-phosphate + L-Glutamine <=> Pyridoxal phosphate + L-Glutamate + 3 H2O + Orthophosphate (R10089, EC 4.3.3.6). Catalysed by pyridoxal 5'-phosphate synthase pdxS subunit: CEA_G0607; pyridoxal 5'-phosphate synthase pdxT subunit: CEA_G0608.
* O-Phospho-4-hydroxy-L-threonine => 4-Hydroxy-L-threonine. O-Phospho-4-hydroxy-L-threonine + H2O <=> 4-Hydroxy-L-threonine + Orthophosphate (R05086, EC 4.2.3.1). Catalysed by threonine synthase: thrC (CEA_G1010).
* Pyridoxal => Pyridoxal phosphate. ATP + Pyridoxal <=> ADP + Pyridoxal phosphate (R00174, EC 2.7.1.35). Catalysed by pyridoxine kinase: CEA_G1636.
* Pyridoxine => Pyridoxine phosphate. ATP + Pyridoxine <=> ADP + Pyridoxine phosphate (R01909, EC 2.7.1.35). Catalysed by pyridoxine kinase: CEA_G1636.
* Pyridoxamine => Pyridoxamine phosphate. ATP + Pyridoxamine <=> ADP + Pyridoxamine phosphate (R02493, EC 2.7.1.35). Catalysed by pyridoxine kinase: CEA_G1636.

The pathway described above: Vitamin B6 metabolism - Clostridium acetobutylicum EA 2018
KEGG pathway cay00750
Class: Metabolism > Metabolism of cofactors and vitamins

[Modules complete in this genome]
* Pyridoxal phosphate biosynthesis, R5P + glyceraldehyde-3P + glutamine => pyridoxal-P (M00916)
